Organism: Rosa multiflora
Source: RmultifloraCyc enzyme list, placed on PMN pathways by enzyme name (computationally predicted pathway/genome database)

Reaction steps:
1. NAD+ + NADPH <=> NADH + NADP+ (EC 1.6.1.2, 1.6.1.1, 1.6.1.3)
   no enzyme is linked to this step in the database
   follows step 3
2. NAD+ + ATP => H+ + NADP+ + ADP (EC 2.7.1, 2.7.1.23)
   enzyme: NAD kinase, encoded by RMU_SC0001741.1_G000009, RMU_SC0032421.1_G000001, RMU_SC0004181.1_G000011, RMU_SC0004335.1_G000006, RMU_SSC0000311.1_G000025
   follows step 3
3. NADP+ + H2O => NAD+ + phosphate (EC 3.1.3.108; location: periplasm (sensu Gram-negative Bacteria), cytosol)
   no enzyme is linked to this step in the database
   follows step 1
4. 4 H+ [out] + NAD+ [in] + a ubiquinol <=> 5 H+ [in] + NADH [in] + a ubiquinone (EC 7.1.1.2; location: inner membrane (sensu Gram-negative Bacteria))
   enzyme: NADH:ubiquinone oxidoreductase (H+-transporting), encoded by RMU_CO8491813.1_G000001, RMU_SC0015442.1_G000006, RMU_SC0000240.1_G000043, RMU_SC0000255.1_G000018, RMU_SC0016852.1_G000007, RMU_SC0005386.1_G000005, RMU_SC0005464.1_G000028, RMU_SC0000438.1_G000013, RMU_SC0018107.1_G000002, RMU_SC0000486.1_G000004, RMU_SC0000512.1_G000019, RMU_SC0000556.1_G000040, RMU_SC0006263.1_G000009, RMU_SC0006269.1_G000002, RMU_SC0006632.1_G000001, RMU_SC0001089.1_G000024, RMU_SC0006951.1_G000002, RMU_SC0006990.1_G000002, RMU_SC0027174.1_G000001, RMU_SC0027338.1_G000001, RMU_SC0007390.1_G000002, RMU_SC0001654.1_G000012, RMU_SC0001654.1_G000020, RMU_SC0007406.1_G000008, RMU_SC0029423.1_G000001, RMU_SC0030883.1_G000002, RMU_SC0001761.1_G000002, RMU_SC0001781.1_G000004, RMU_SC0001862.1_G000005, RMU_SC0001939.1_G000006, RMU_SC0001942.1_G000018, RMU_SC0036946.1_G000001, RMU_SC0002133.1_G000003, RMU_SC0007698.1_G000022, RMU_SC0007742.1_G000013, RMU_SC0007742.1_G000019, RMU_SC0007742.1_G000022, RMU_SC0007944.1_G000003, RMU_SC0002506.1_G000004, RMU_CO8074100.1_G000001, RMU_SC0008436.1_G000007, RMU_SC0008679.1_G000002, RMU_SC0008679.1_G000022, RMU_SC0003197.1_G000011, RMU_SC0003773.1_G000025, RMU_SC0003902.1_G000009, RMU_SC0010050.1_G000007, RMU_CO8291821.1_G000001, RMU_CO8295887.1_G000001, RMU_SC0004670.1_G000001, RMU_SC0004816.1_G000013, RMU_SSC0000089.1_G000012, RMU_SSC0000107.1_G000002, RMU_SC0005089.1_G000001, RMU_SC0005139.1_G000018, RMU_SSC0000233.1_G000007, RMU_SC0005238.1_G000005, RMU_CO8399419.1_G000001, RMU_SC0013199.1_G000013, RMU_SSC0000373.1_G000009, RMU_SC0013354.1_G000021, RMU_SC0013358.1_G000002, RMU_SC0013657.1_G000004
   enzyme: NADH:ubiquinone oxidoreductase, encoded by RMU_SC0018381.1_G000008, RMU_SC0000611.1_G000013, RMU_SC0001044.1_G000041, RMU_SC0001408.1_G000021, RMU_SC0028798.1_G000001, RMU_SC0001782.1_G000018, RMU_SC0001993.1_G000029, RMU_SC0039029.1_G000001, RMU_SC0002367.1_G000002, RMU_SC0002367.1_G000003, RMU_CO8101734.1_G000001, RMU_SC0008565.1_G000008, RMU_SC0003311.1_G000004, RMU_SC0009466.1_G000004, RMU_SSC0000087.1_G000006, RMU_CO8378237.1_G000001, RMU_SSC0000228.1_G000001
5. NADH + ATP => H+ + NADPH + ADP (EC 2.7.1, 2.7.1.86)
   no enzyme is linked to this step in the database
   follows step 6
6. NADPH + H2O => NADH + phosphate (EC 3.1.3)
   no enzyme is linked to this step in the database
   follows step 4

Genes (85): RMU_SC0001741.1_G000009, RMU_SC0032421.1_G000001, RMU_SC0004181.1_G000011, RMU_SC0004335.1_G000006, RMU_SSC0000311.1_G000025, RMU_CO8491813.1_G000001, RMU_SC0015442.1_G000006, RMU_SC0000240.1_G000043, RMU_SC0000255.1_G000018, RMU_SC0016852.1_G000007, RMU_SC0005386.1_G000005, RMU_SC0005464.1_G000028, RMU_SC0000438.1_G000013, RMU_SC0018107.1_G000002, RMU_SC0000486.1_G000004, RMU_SC0018381.1_G000008, RMU_SC0000512.1_G000019, RMU_SC0000556.1_G000040, RMU_SC0000611.1_G000013, RMU_SC0006263.1_G000009, RMU_SC0006269.1_G000002, RMU_SC0006632.1_G000001, RMU_SC0001044.1_G000041, RMU_SC0001089.1_G000024, RMU_SC0006951.1_G000002, RMU_SC0006990.1_G000002, RMU_SC0001408.1_G000021, RMU_SC0027174.1_G000001, RMU_SC0027338.1_G000001, RMU_SC0028798.1_G000001, RMU_SC0007390.1_G000002, RMU_SC0001654.1_G000012, RMU_SC0001654.1_G000020, RMU_SC0007406.1_G000008, RMU_SC0029423.1_G000001, RMU_SC0030883.1_G000002, RMU_SC0001761.1_G000002, RMU_SC0001781.1_G000004, RMU_SC0001782.1_G000018, RMU_SC0001862.1_G000005, RMU_SC0001939.1_G000006, RMU_SC0001942.1_G000018, RMU_SC0036946.1_G000001, RMU_SC0001993.1_G000029, RMU_SC0039029.1_G000001, RMU_SC0002133.1_G000003, RMU_SC0007698.1_G000022, RMU_SC0007742.1_G000013, RMU_SC0007742.1_G000019, RMU_SC0007742.1_G000022, RMU_SC0007944.1_G000003, RMU_SC0002367.1_G000002, RMU_SC0002367.1_G000003, RMU_SC0002506.1_G000004, RMU_CO8074100.1_G000001, RMU_SC0008436.1_G000007, RMU_CO8101734.1_G000001, RMU_SC0008565.1_G000008, RMU_SC0008679.1_G000002, RMU_SC0008679.1_G000022, RMU_SC0003197.1_G000011, RMU_SC0003311.1_G000004, RMU_SC0009466.1_G000004, RMU_SC0003773.1_G000025, RMU_SC0003902.1_G000009, RMU_SC0010050.1_G000007, RMU_CO8291821.1_G000001, RMU_CO8295887.1_G000001, RMU_SC0004670.1_G000001, RMU_SC0004816.1_G000013, RMU_SSC0000087.1_G000006, RMU_SSC0000089.1_G000012, RMU_SSC0000107.1_G000002, RMU_CO8378237.1_G000001, RMU_SC0005089.1_G000001, RMU_SC0005139.1_G000018, RMU_SSC0000228.1_G000001, RMU_SSC0000233.1_G000007, RMU_SC0005238.1_G000005, RMU_CO8399419.1_G000001, RMU_SC0013199.1_G000013, RMU_SSC0000373.1_G000009, RMU_SC0013354.1_G000021, RMU_SC0013358.1_G000002, RMU_SC0013657.1_G000004

Pathway name: NAD/NADH phosphorylation and dephosphorylation

Identifier: PWY-5083
Pathway class: NAD Metabolism
Linked pathways: NAD+ -> NAD de novo biosynthesis I (from aspartate)
Evidence in the reference record: computational

Summary (from the reference record of this pathway):
General Background The pyridine nucleotides coenzymes NAD and NADP are omnipresent in all living organisms and are involved in a vast amount of reactions with an enormous variety of corresponding enzymes (>17% of all classified enzymes). The majority of these enzymes exhibit absolute stereospecificity, and use the coenzymes as acceptors for a hydride ion (H-) or an equivalent thereof originating from the reaction substrate. In most cases there is a specific interaction between the enzyme and the coenzyme, causing a change in the coenzyme stereochemistry. Based on this fact the pyridine nucleotide coenzymes are sometimes referred to as "cosubstrates" [PMID 3157549]. The dynamics and regulative aspects of both phosphorylation and desphosphorylation of NAD and NADH are not well understood. Whereas the importance of e.g. NAD(H) and NADP(H) is obvious through their close involvement in energy metabolism and reductive biosynthesis, their interconversion and the role of some of the participating enzymes requires further research. About This Pathway NAD kinases are found in all organisms indicating a crucial role for this enzyme. The enzymes have been discussed in the context of maintaining a physiological balance of reactive oxygen species (ROS) generated in mitochondria [PMID 15247403], where significant changes in the NADP+/NAD+ ratio arte observed upon oxidative stress [PMID 11337409]. On the other side a novel NADH kinase has been identified in Arabidopsis which is not associated with mitochondria and related metabolic processes. This NADH kinase has been discussed in connection with an increased metabolic flexibility of nicotinamide metabolism by uncoupling NADP+ synthesis from the redox status of the corresponding pool. However, further research is required to precisely describe its physiological role in the cell [PMID 15347288]. The interconversion of NAD+ to NAD(H) can be performed by two enzymes that are included in this pathway, the NAD(P) transhydrogenase (E.C. 1.6.1.1) where another pyridine nucleotide redox carrier is the acceptor of the hydride ion [PMID 10548498], and the NADH-ubiquinone oxidoreductase (E.C. 1.6.5.3), (also referred to as complex I), which couples oxidation of NAD(H) to the reduction of ubiquinone (and vice versa) [PMID 12837548]. The hydrolysis of NADP and NADPH in plants is carried out by corresponding phosphatases in dependence on the plant developmental stages and metabolic requirements. The NADP phosphatase activity correlates with the dormancy state of Avena sativa caryopses being involved in the maintenance of steady ratios of NADP and NADPH during seed imbibition, in spite of likewise increased NAD kinase activities [PMID 10944152]. While all of the processes and reactions mentioned so far are universal, the last two enzymes in this pathway have been described only in certain eukaryotic organisms. NADH kinase has been described only in green plants and several yeast species [PMID 15347288, 642063, 642066], and NADPH phosphatase was described only in Zea mays [PMID 16658848].
